Organism: Oryzias melastigma. Proteins placed by automatic annotation (unreviewed entries).

Member: sulfite oxidase (EC 1.8.3.1). Genes: ENSOMEG00000022334.1 (A0A3B3CTQ5)
  sulfite + O2 + H2O = sulfate + H2O2 [RHEA:24600]

Pathway: sulfur metabolism (energy metabolism) in Oryzias melastigma.
